Fatty acid biosynthesis - Venatoribacter cucullus
KEGG pathway vcw00061
Organism: Venatoribacter cucullus (Prokaryotes > Bacteria > other Gammaproteobacteria > Venatoribacter)
Projected from a reference pathway through KEGG orthologs, so not all of it need apply to this organism.
Class: Metabolism > Lipid metabolism

Fatty acid biosynthesis, elongation (module M00083, complete in this genome):
(1) Acetyl-[acyl-carrier protein] + Malonyl-[acyl-carrier protein] => Acetoacetyl-[acp]. Acetyl-[acyl-carrier protein] + Malonyl-[acyl-carrier protein] <=> Acetoacetyl-[acp] + CO2 + Acyl-carrier protein (R04355, EC 2.3.1.179, 2.3.1.41). Catalysed by 3-oxoacyl-[acyl-carrier-protein] synthase I: fabB (GJQ55_05875); 3-oxoacyl-[acyl-carrier-protein] synthase II: fabF (GJQ55_06635).
(2) Acetoacetyl-[acp] <=> (3R)-3-Hydroxybutanoyl-[acyl-carrier protein]. (3R)-3-Hydroxybutanoyl-[acyl-carrier protein] + NADP+ <=> Acetoacetyl-[acp] + NADPH + H+ (R04533, EC 1.1.1.100). Catalysed by 3-oxoacyl-[acyl-carrier protein] reductase: GJQ55_08600, GJQ55_03360, fabG (GJQ55_06625).
(3) (3R)-3-Hydroxybutanoyl-[acyl-carrier protein] <=> But-2-enoyl-[acyl-carrier protein]. (3R)-3-Hydroxybutanoyl-[acyl-carrier protein] <=> But-2-enoyl-[acyl-carrier protein] + H2O (R04428, EC 4.2.1.59). Catalysed by 3-hydroxyacyl-[acyl-carrier protein] dehydratase / trans-2-decenoyl-[acyl-carrier protein] isomerase: fabA (GJQ55_03225); 3-hydroxyacyl-[acyl-carrier-protein] dehydratase: fabZ (GJQ55_09230).
(4) But-2-enoyl-[acyl-carrier protein] <=> Butyryl-[acp]. Butyryl-[acp] + NAD+ <=> But-2-enoyl-[acyl-carrier protein] + NADH + H+ (R04429, EC 1.3.1.9). Catalysed by enoyl-[acyl-carrier protein] reductase I: GJQ55_06225; enoyl-[acyl-carrier protein] reductase II: GJQ55_01460. Alternatively: Butyryl-[acp] + NADP+ <=> But-2-enoyl-[acyl-carrier protein] + NADPH + H+ (R04430, EC 1.3.1.10). Catalysed by enoyl-[acyl-carrier protein] reductase I: GJQ55_06225.
(5) Butyryl-[acp] + Malonyl-[acyl-carrier protein] => 3-Oxohexanoyl-[acp]. Butyryl-[acp] + Malonyl-[acyl-carrier protein] <=> 3-Oxohexanoyl-[acp] + CO2 + Acyl-carrier protein (R04952, EC 2.3.1.179, 2.3.1.41). Catalysed by 3-oxoacyl-[acyl-carrier-protein] synthase I: fabB; 3-oxoacyl-[acyl-carrier-protein] synthase II: fabF.
(6) 3-Oxohexanoyl-[acp] <=> (3R)-3-Hydroxyhexanoyl-[acyl-carrier protein]. (3R)-3-Hydroxyhexanoyl-[acyl-carrier protein] + NADP+ <=> 3-Oxohexanoyl-[acp] + NADPH + H+ (R04953, EC 1.1.1.100). Catalysed by 3-oxoacyl-[acyl-carrier protein] reductase: GJQ55_08600, GJQ55_03360, fabG.
(7) (3R)-3-Hydroxyhexanoyl-[acyl-carrier protein] <=> trans-Hex-2-enoyl-[acp]. (3R)-3-Hydroxyhexanoyl-[acyl-carrier protein] <=> trans-Hex-2-enoyl-[acp] + H2O (R04954, EC 4.2.1.59). Catalysed by 3-hydroxyacyl-[acyl-carrier protein] dehydratase / trans-2-decenoyl-[acyl-carrier protein] isomerase: fabA; 3-hydroxyacyl-[acyl-carrier-protein] dehydratase: fabZ.
(8) trans-Hex-2-enoyl-[acp] <=> Hexanoyl-[acp]. Hexanoyl-[acp] + NAD+ <=> trans-Hex-2-enoyl-[acp] + NADH + H+ (R04955, EC 1.3.1.9). Catalysed by enoyl-[acyl-carrier protein] reductase I: GJQ55_06225; enoyl-[acyl-carrier protein] reductase II: GJQ55_01460. Alternatively: Hexanoyl-[acp] + NADP+ <=> trans-Hex-2-enoyl-[acp] + NADPH + H+ (R04956, EC 1.3.1.10). Catalysed by enoyl-[acyl-carrier protein] reductase I: GJQ55_06225.
(9) Hexanoyl-[acp] + Malonyl-[acyl-carrier protein] => 3-Oxooctanoyl-[acp]. Hexanoyl-[acp] + Malonyl-[acyl-carrier protein] <=> 3-Oxooctanoyl-[acp] + CO2 + Acyl-carrier protein (R04957, EC 2.3.1.179, 2.3.1.41). Catalysed by 3-oxoacyl-[acyl-carrier-protein] synthase I: fabB; 3-oxoacyl-[acyl-carrier-protein] synthase II: fabF.
(10) 3-Oxooctanoyl-[acp] <=> (3R)-3-Hydroxyoctanoyl-[acyl-carrier protein]. (3R)-3-Hydroxyoctanoyl-[acyl-carrier protein] + NADP+ <=> 3-Oxooctanoyl-[acp] + NADPH + H+ (R04536, EC 1.1.1.100). Catalysed by 3-oxoacyl-[acyl-carrier protein] reductase: GJQ55_08600, GJQ55_03360, fabG.
(11) (3R)-3-Hydroxyoctanoyl-[acyl-carrier protein] <=> trans-Oct-2-enoyl-[acp]. (3R)-3-Hydroxyoctanoyl-[acyl-carrier protein] <=> trans-Oct-2-enoyl-[acp] + H2O (R04537, EC 4.2.1.59). Catalysed by 3-hydroxyacyl-[acyl-carrier protein] dehydratase / trans-2-decenoyl-[acyl-carrier protein] isomerase: fabA; 3-hydroxyacyl-[acyl-carrier-protein] dehydratase: fabZ.
(12) trans-Oct-2-enoyl-[acp] <=> Octanoyl-[acp]. Octanoyl-[acp] + NAD+ <=> trans-Oct-2-enoyl-[acp] + NADH + H+ (R04958, EC 1.3.1.9). Catalysed by enoyl-[acyl-carrier protein] reductase I: GJQ55_06225; enoyl-[acyl-carrier protein] reductase II: GJQ55_01460. Alternatively: Octanoyl-[acp] + NADP+ <=> trans-Oct-2-enoyl-[acp] + NADPH + H+ (R04959, EC 1.3.1.10). Catalysed by enoyl-[acyl-carrier protein] reductase I: GJQ55_06225.
(13) Octanoyl-[acp] + Malonyl-[acyl-carrier protein] => 3-Oxodecanoyl-[acp]. Octanoyl-[acp] + Malonyl-[acyl-carrier protein] <=> 3-Oxodecanoyl-[acp] + CO2 + Acyl-carrier protein (R04960, EC 2.3.1.179, 2.3.1.41). Catalysed by 3-oxoacyl-[acyl-carrier-protein] synthase I: fabB; 3-oxoacyl-[acyl-carrier-protein] synthase II: fabF.
(14) 3-Oxodecanoyl-[acp] <=> (3R)-3-Hydroxydecanoyl-[acyl-carrier protein]. (3R)-3-Hydroxydecanoyl-[acyl-carrier protein] + NADP+ <=> 3-Oxodecanoyl-[acp] + NADPH (R04534, EC 1.1.1.100). Catalysed by 3-oxoacyl-[acyl-carrier protein] reductase: GJQ55_08600, GJQ55_03360, fabG.
(15) (3R)-3-Hydroxydecanoyl-[acyl-carrier protein] <=> trans-Dec-2-enoyl-[acp]. (3R)-3-Hydroxydecanoyl-[acyl-carrier protein] <=> trans-Dec-2-enoyl-[acp] + H2O (R04535, EC 4.2.1.59). Catalysed by 3-hydroxyacyl-[acyl-carrier protein] dehydratase / trans-2-decenoyl-[acyl-carrier protein] isomerase: fabA; 3-hydroxyacyl-[acyl-carrier-protein] dehydratase: fabZ.
(16) trans-Dec-2-enoyl-[acp] <=> Decanoyl-[acp]. Decanoyl-[acp] + NAD+ <=> trans-Dec-2-enoyl-[acp] + NADH + H+ (R04961, EC 1.3.1.9). Catalysed by enoyl-[acyl-carrier protein] reductase I: GJQ55_06225; enoyl-[acyl-carrier protein] reductase II: GJQ55_01460. Alternatively: Decanoyl-[acp] + NADP+ <=> trans-Dec-2-enoyl-[acp] + NADPH + H+ (R04962, EC 1.3.1.10). Catalysed by enoyl-[acyl-carrier protein] reductase I: GJQ55_06225.
(17) Decanoyl-[acp] + Malonyl-[acyl-carrier protein] => 3-Oxododecanoyl-[acp]. Decanoyl-[acp] + Malonyl-[acyl-carrier protein] <=> 3-Oxododecanoyl-[acp] + CO2 + Acyl-carrier protein (R04963, EC 2.3.1.179, 2.3.1.41). Catalysed by 3-oxoacyl-[acyl-carrier-protein] synthase I: fabB; 3-oxoacyl-[acyl-carrier-protein] synthase II: fabF.
(18) 3-Oxododecanoyl-[acp] <=> (3R)-3-Hydroxydodecanoyl-[acyl-carrier protein]. (3R)-3-Hydroxydodecanoyl-[acyl-carrier protein] + NADP+ <=> 3-Oxododecanoyl-[acp] + NADPH + H+ (R04964, EC 1.1.1.100). Catalysed by 3-oxoacyl-[acyl-carrier protein] reductase: GJQ55_08600, GJQ55_03360, fabG.
(19) (3R)-3-Hydroxydodecanoyl-[acyl-carrier protein] <=> trans-Dodec-2-enoyl-[acp]. (3R)-3-Hydroxydodecanoyl-[acyl-carrier protein] <=> trans-Dodec-2-enoyl-[acp] + H2O (R04965, EC 4.2.1.59). Catalysed by 3-hydroxyacyl-[acyl-carrier protein] dehydratase / trans-2-decenoyl-[acyl-carrier protein] isomerase: fabA; 3-hydroxyacyl-[acyl-carrier-protein] dehydratase: fabZ.
(20) trans-Dodec-2-enoyl-[acp] <=> Dodecanoyl-[acyl-carrier protein]. Dodecanoyl-[acyl-carrier protein] + NAD+ <=> trans-Dodec-2-enoyl-[acp] + NADH + H+ (R04724, EC 1.3.1.9). Catalysed by enoyl-[acyl-carrier protein] reductase I: GJQ55_06225; enoyl-[acyl-carrier protein] reductase II: GJQ55_01460. Alternatively: Dodecanoyl-[acyl-carrier protein] + NADP+ <=> trans-Dodec-2-enoyl-[acp] + NADPH + H+ (R04725, EC 1.3.1.10). Catalysed by enoyl-[acyl-carrier protein] reductase I: GJQ55_06225.
(21) Dodecanoyl-[acyl-carrier protein] + Malonyl-[acyl-carrier protein] => 3-Oxotetradecanoyl-[acp]. Dodecanoyl-[acyl-carrier protein] + Malonyl-[acyl-carrier protein] <=> 3-Oxotetradecanoyl-[acp] + CO2 + Acyl-carrier protein (R04726, EC 2.3.1.179, 2.3.1.41). Catalysed by 3-oxoacyl-[acyl-carrier-protein] synthase I: fabB; 3-oxoacyl-[acyl-carrier-protein] synthase II: fabF.
(22) 3-Oxotetradecanoyl-[acp] <=> (3R)-3-Hydroxytetradecanoyl-[acyl-carrier protein]. (3R)-3-Hydroxytetradecanoyl-[acyl-carrier protein] + NADP+ <=> 3-Oxotetradecanoyl-[acp] + NADPH + H+ (R04566, EC 1.1.1.100). Catalysed by 3-oxoacyl-[acyl-carrier protein] reductase: GJQ55_08600, GJQ55_03360, fabG.
(23) (3R)-3-Hydroxytetradecanoyl-[acyl-carrier protein] <=> trans-Tetradec-2-enoyl-[acp]. (3R)-3-Hydroxytetradecanoyl-[acyl-carrier protein] <=> trans-Tetradec-2-enoyl-[acp] + H2O (R04568, EC 4.2.1.59). Catalysed by 3-hydroxyacyl-[acyl-carrier protein] dehydratase / trans-2-decenoyl-[acyl-carrier protein] isomerase: fabA; 3-hydroxyacyl-[acyl-carrier-protein] dehydratase: fabZ.
(24) trans-Tetradec-2-enoyl-[acp] <=> Tetradecanoyl-[acp]. Tetradecanoyl-[acp] + NAD+ <=> trans-Tetradec-2-enoyl-[acp] + NADH + H+ (R04966, EC 1.3.1.9). Catalysed by enoyl-[acyl-carrier protein] reductase I: GJQ55_06225; enoyl-[acyl-carrier protein] reductase II: GJQ55_01460. Alternatively: Tetradecanoyl-[acp] + NADP+ <=> trans-Tetradec-2-enoyl-[acp] + NADPH + H+ (R04967, EC 1.3.1.10). Catalysed by enoyl-[acyl-carrier protein] reductase I: GJQ55_06225.
(25) Tetradecanoyl-[acp] + Malonyl-[acyl-carrier protein] => 3-Oxohexadecanoyl-[acp]. Tetradecanoyl-[acp] + Malonyl-[acyl-carrier protein] <=> 3-Oxohexadecanoyl-[acp] + CO2 + Acyl-carrier protein (R04968, EC 2.3.1.179, 2.3.1.41). Catalysed by 3-oxoacyl-[acyl-carrier-protein] synthase I: fabB; 3-oxoacyl-[acyl-carrier-protein] synthase II: fabF.
(26) 3-Oxohexadecanoyl-[acp] <=> (3R)-3-Hydroxypalmitoyl-[acyl-carrier protein]. (3R)-3-Hydroxypalmitoyl-[acyl-carrier protein] + NADP+ <=> 3-Oxohexadecanoyl-[acp] + NADPH + H+ (R04543, EC 1.1.1.100). Catalysed by 3-oxoacyl-[acyl-carrier protein] reductase: GJQ55_08600, GJQ55_03360, fabG.
(27) (3R)-3-Hydroxypalmitoyl-[acyl-carrier protein] <=> trans-Hexadec-2-enoyl-[acp]. (3R)-3-Hydroxypalmitoyl-[acyl-carrier protein] <=> trans-Hexadec-2-enoyl-[acp] + H2O (R04544, EC 4.2.1.59). Catalysed by 3-hydroxyacyl-[acyl-carrier protein] dehydratase / trans-2-decenoyl-[acyl-carrier protein] isomerase: fabA; 3-hydroxyacyl-[acyl-carrier-protein] dehydratase: fabZ.
(28) trans-Hexadec-2-enoyl-[acp] <=> Hexadecanoyl-[acp]. Hexadecanoyl-[acp] + NAD+ <=> trans-Hexadec-2-enoyl-[acp] + NADH + H+ (R04969, EC 1.3.1.9). Catalysed by enoyl-[acyl-carrier protein] reductase I: GJQ55_06225; enoyl-[acyl-carrier protein] reductase II: GJQ55_01460. Alternatively: Hexadecanoyl-[acp] + NADP+ <=> trans-Hexadec-2-enoyl-[acp] + NADPH + H+ (R04970, EC 1.3.1.10). Catalysed by enoyl-[acyl-carrier protein] reductase I: GJQ55_06225.

Fatty acid biosynthesis, initiation (module M00082, partly present):
(1) Acetyl-CoA <=> Malonyl-CoA. Reaction R00742. No gene is listed for this step.
(2) Malonyl-CoA => Malonyl-[acyl-carrier protein]. Malonyl-CoA + Acyl-carrier protein <=> CoA + Malonyl-[acyl-carrier protein] (R01626, EC 2.3.1.39). Catalysed by [acyl-carrier-protein] S-malonyltransferase: fabD (GJQ55_06620).
(3) From the substrate of step 1: Acetyl-CoA => Acetyl-[acyl-carrier protein]. Reaction R01624. No gene is listed for this step.
(4) Acetyl-[acyl-carrier protein] + Malonyl-[acyl-carrier protein] => Acetoacetyl-[acp]. Reaction R04355 (fabB, fabF), as in step 1 of module M00083.
* Alternative to steps 3-4: Acetyl-CoA + Malonyl-[acyl-carrier protein] => Acetoacetyl-[acp]. Acetyl-CoA + Malonyl-[acyl-carrier protein] <=> Acetoacetyl-[acp] + CoA + CO2 (R10707, EC 2.3.1.180). Catalysed by acetoacetyl-[acyl-carrier protein] synthase: GJQ55_07495.

Further reactions:
* Hexadecanoic acid => Palmitoyl-CoA. ATP + Hexadecanoic acid + CoA <=> AMP + Palmitoyl-CoA + Diphosphate (R01280, EC 6.2.1.3). Catalysed by long-chain-fatty-acid---CoA ligase: GJQ55_06875, GJQ55_07785.
* Acyl-[acyl-carrier protein] + Malonyl-[acyl-carrier protein] => 3-Oxoacyl-[acyl-carrier protein]. Acyl-[acyl-carrier protein] + Malonyl-[acyl-carrier protein] <=> 3-Oxoacyl-[acyl-carrier protein] + CO2 + Acyl-carrier protein (R02768, EC 2.3.1.179, 2.3.1.41). Catalysed by 3-oxoacyl-[acyl-carrier-protein] synthase I: fabB; 3-oxoacyl-[acyl-carrier-protein] synthase II: fabF.
* 3-Oxoacyl-[acyl-carrier protein] <=> (3R)-3-Hydroxyacyl-[acyl-carrier protein]. (3R)-3-Hydroxyacyl-[acyl-carrier protein] + NADP+ <=> 3-Oxoacyl-[acyl-carrier protein] + NADPH + H+ (R02767, EC 1.1.1.100). Catalysed by 3-oxoacyl-[acyl-carrier protein] reductase: GJQ55_08600, GJQ55_03360, fabG.
* (3R)-3-Hydroxyacyl-[acyl-carrier protein] <=> trans-2,3-Dehydroacyl-[acyl-carrier protein]. (3R)-3-Hydroxyacyl-[acyl-carrier protein] <=> trans-2,3-Dehydroacyl-[acyl-carrier protein] + H2O (R10208, EC 4.2.1.59). Catalysed by 3-hydroxyacyl-[acyl-carrier protein] dehydratase / trans-2-decenoyl-[acyl-carrier protein] isomerase: fabA; 3-hydroxyacyl-[acyl-carrier-protein] dehydratase: fabZ.
* trans-2,3-Dehydroacyl-[acyl-carrier protein] <=> Acyl-[acyl-carrier protein]. Acyl-[acyl-carrier protein] + NAD+ <=> trans-2,3-Dehydroacyl-[acyl-carrier protein] + NADH + H+ (R01403, EC 1.3.1.9). Catalysed by enoyl-[acyl-carrier protein] reductase I: GJQ55_06225; enoyl-[acyl-carrier protein] reductase II: GJQ55_01460.
* trans-2,3-Dehydroacyl-[acyl-carrier protein] <=> Acyl-[acyl-carrier protein]. Acyl-[acyl-carrier protein] + NADP+ <=> trans-2,3-Dehydroacyl-[acyl-carrier protein] + NADPH + H+ (R01404, EC 1.3.1.10). Catalysed by enoyl-[acyl-carrier protein] reductase I: GJQ55_06225.
* Hexadecanoyl-[acp] + Malonyl-[acyl-carrier protein] => 3-Oxostearoyl-[acp]. Hexadecanoyl-[acp] + Malonyl-[acyl-carrier protein] <=> 3-Oxostearoyl-[acp] + Acyl-carrier protein + CO2 (R07762, EC 2.3.1.179, 2.3.1.41). Catalysed by 3-oxoacyl-[acyl-carrier-protein] synthase I: fabB; 3-oxoacyl-[acyl-carrier-protein] synthase II: fabF.
* 3-Oxostearoyl-[acp] <=> (3R)-3-Hydroxyoctadecanoyl-[acyl-carrier protein]. 3-Oxostearoyl-[acp] + NADPH + H+ <=> (3R)-3-Hydroxyoctadecanoyl-[acyl-carrier protein] + NADP+ (R07763, EC 1.1.1.100). Catalysed by 3-oxoacyl-[acyl-carrier protein] reductase: GJQ55_08600, GJQ55_03360, fabG.
* (3R)-3-Hydroxyoctadecanoyl-[acyl-carrier protein] <=> (2E)-Octadecenoyl-[acp]. (3R)-3-Hydroxyoctadecanoyl-[acyl-carrier protein] <=> (2E)-Octadecenoyl-[acp] + H2O (R07764, EC 2.3.1.-, 4.2.1.-). Catalysed by 3-hydroxyacyl-[acyl-carrier-protein] dehydratase: fabZ.
* (2E)-Octadecenoyl-[acp] <=> Octadecanoyl-[acyl-carrier protein]. (2E)-Octadecenoyl-[acp] + NADH + H+ <=> Octadecanoyl-[acyl-carrier protein] + NAD+ (R07765, EC 1.3.1.9). Catalysed by enoyl-[acyl-carrier protein] reductase I: GJQ55_06225; enoyl-[acyl-carrier protein] reductase II: GJQ55_01460.
* trans-Dec-2-enoyl-[acp] <=> cis-Dec-3-enoyl-[acp] (R07639, EC 5.3.3.14). Catalysed by 3-hydroxyacyl-[acyl-carrier protein] dehydratase / trans-2-decenoyl-[acyl-carrier protein] isomerase: fabA.
* Long-chain fatty acid => Long-chain acyl-CoA. ATP + Long-chain fatty acid + CoA <=> AMP + Diphosphate + Long-chain acyl-CoA (R00390, EC 6.2.1.3). Catalysed by long-chain-fatty-acid---CoA ligase: GJQ55_06875, GJQ55_07785.

Other genes on the map:
* acpP (GJQ55_06630): acyl carrier protein [K02078]

Modules complete in this genome:
* beta-Oxidation, acyl-CoA synthesis (M00086)
* Fatty acid biosynthesis, elongation (M00083)
